Organism: Oryza sativa Kitaake
Source: MapMan bin assignment (PLAZA 5.0)

Genes assigned to this bin (4):
OsKitaake01g376200, OsKitaake03g309800, OsKitaake03g312400, OsKitaake07g109500

MapMan bin: RNA processing > organelle machinery > RNA modification > C-to-U RNA editing > RNA editing factor (OZ)
Identifier: 16.11.3.3.3
Parent bin: RNA processing > organelle machinery > RNA modification > C-to-U RNA editing
